Shoot gravitropism: development, growth, and architecture of shoot in response to gravity

Organism: Arabidopsis halleri
Source: Plant Reactome R-AHA-9924422; GO: gravitropism (GO:0009630)

Inferred computationally, by protein orthology, from the curated rice pathway; names of forms and residue numbers follow that pathway's proteins.

Parent pathway: Gravitropism under normal or artificial gravity environments
Sub-pathways:
- Gravity sensing and statolith sedimentation
- Strigolactone signaling
- Strigolactone-mediated axillary bud dormancy and suppression of tillering
- Shoot (tiller) formation and regulation of tiller angle

Members (sub-pathways included) (42): g00686, g01046, g01074, g01603, g01930, g02375, g03044, g03048, g06139, g07247, g07829, g09839, g09841, g10006, g12589, g13324, g13914, g14163, g14164, g14836, g14963, g15370, g15410, g16242, g16653, g17124, g17188, g17230, g17345, g17549, g19702, g22003, g22763, g23135, g24141, g24264, g26799, g28018, g28294, g29756, g30192, g31740